2710587.3 (emmamglass/ProbioticsAndWomensHealth): alpha-Linolenic acid metabolism
Organism: Pseudomonas iridis
3 reactions and 2 genes.
The model file names no subsystems; reactions are grouped by the subsystem or pathway that their identifiers have in BiGG, VMH, KEGG or MetaCyc, so a group may be only a fragment of its pathway.
The model names genes by KEGG entries, such as pkr:AYO71_22485. These are probably homologs, not this organism's own genes.

1. rxn07689, EC 2.3.1.16
   (+)-7-Isojasmonic acid CoA + Acetyl-CoA ⇌ 3-Oxo-OPC4-CoA + CoA  (cytosol)
   Genes: pkr:AYO71_22485 or pfk:PFAS1_20945

2. rxn07681, EC 2.3.1.16
   OPC6-CoA + Acetyl-CoA ⇌ 3-Oxo-OPC8-CoA + CoA  (cytosol)
   Genes: pkr:AYO71_22485 or pfk:PFAS1_20945

3. rxn07685, EC 2.3.1.16
   OPC4-CoA + Acetyl-CoA ⇌ 3-Oxo-OPC6-CoA + CoA  (cytosol)
   Genes: pkr:AYO71_22485 or pfk:PFAS1_20945